Organism: Streptomyces paludis. Proteins placed by automatic annotation (unreviewed entries).

Sub-pathway: L-serine from 3-phospho-D-glycerate
Step 1 of 3: phosphoglycerate dehydrogenase (EC 1.1.1.95); 2-oxoglutarate reductase (EC 1.1.1.399). Genes: DVK44_25565 (A0A345HUV9)
  (2R)-3-phosphoglycerate + NAD(+) = 3-phosphooxypyruvate + NADH + H(+) [RHEA:12641]
  (R)-2-hydroxyglutarate + NAD(+) = 2-oxoglutarate + NADH + H(+) [RHEA:49612]
Step 2 of 3: phosphoserine transaminase (EC 2.6.1.52). Genes: serC (DVK44_19600, A0A345HS16)
  O-phospho-L-serine + 2-oxoglutarate = 3-phosphooxypyruvate + L-glutamate [RHEA:14329]
  4-(phosphooxy)-L-threonine + 2-oxoglutarate = (R)-3-hydroxy-2-oxo-4-phosphooxybutanoate + L-glutamate [RHEA:16573]
Step 3 of 3: phosphoserine phosphatase (EC 3.1.3.3). Genes: serB (DVK44_05075, A0A345HKD1)
  O-phospho-L-serine + H2O = L-serine + phosphate [RHEA:21208]
  O-phospho-D-serine + H2O = D-serine + phosphate [RHEA:24873]

Pathway: L-serine biosynthesis (amino-acid biosynthesis) in Streptomyces paludis.
